Fatty acid biosynthesis in Streptomyces lunaelactis

Class: Lipid metabolism. Proteins placed by automatic annotation (unreviewed entries).

Member: beta-ketoacyl-[acyl-carrier-protein] synthase III (EC 2.3.1.180). Genes: fabH (SLUN_12095, A0A2R4T117), fabH (SLUN_32875, A0A2R4TAX8)
  malonyl-[ACP] + acetyl-CoA + H(+) = 3-oxobutanoyl-[ACP] + CO2 + CoA [RHEA:12080]
Member: 3-oxoacyl-[acyl-carrier-protein] reductase (EC 1.1.1.100). Genes: fabG (SLUN_08730, A0A2R4SZF8)
  a (3R)-hydroxyacyl-[ACP] + NADP(+) = a 3-oxoacyl-[ACP] + NADPH + H(+) [RHEA:17397]
Member: beta-ketoacyl-[acyl-carrier-protein] synthase I (EC 2.3.1.41); beta-ketoacyl-[acyl-carrier-protein] synthase II (EC 2.3.1.179). Genes: fabF (SLUN_12105, A0A2R4T132)
  a fatty acyl-[ACP] + malonyl-[ACP] + H(+) = a 3-oxoacyl-[ACP] + holo-[ACP] + CO2 [RHEA:22836]
  (9Z)-hexadecenoyl-[ACP] + malonyl-[ACP] + H(+) = 3-oxo-(11Z)-octadecenoyl-[ACP] + holo-[ACP] + CO2 [RHEA:55040]
Other members. Genes: acpP (SLUN_12100, A0A2R4T105), SLUN_33580 (A0A2R4TFA8)
